Organism: Pseudomonas floridensis. Proteins placed by automatic annotation (unreviewed entries).

Member: S-methyl-5'-thioinosine phosphorylase (EC 2.4.2.44). Genes: BZK31_12860 (A0A1X0N5W0)
  S-methyl-5'-thioinosine + phosphate = 5-(methylsulfanyl)-alpha-D-ribose 1-phosphate + hypoxanthine [RHEA:30643]

Pathway: purine nucleoside salvage (purine metabolism) in Pseudomonas floridensis.
